Path2Models BMID000000140310: Caprolactam degradation
Organism: Herpetosiphon aurantiacus (strain ATCC 23779 / DSM 785)
2 reactions and 4 genes.
The model assigns no subsystems; reactions are grouped by the KEGG pathway of their KEGG reaction, so a group may be only a fragment of its pathway. Arrows are two-way because the pipeline did not curate directions.

1. (S)-3-hydroxyacyl-CoA:NAD+ oxidoreductase, EC 1.1.1.157, 1.1.1.35
   H(+) + NADH(2-) + 3-oxoadipyl-CoA(5-) <=> 3-hydroxyadipyl-CoA + NAD(+)  (intracellular)
   Genes: Haur_1203 or Haur_3968 or MetaCyc_GHYA_1225_MONOMER

2. 6-oxohexanoate:NADP oxidoreductase, EC 1.2.1.4, 1.2.1.63
   H2O + NADP(+) + 6-oxohexanoate <=> 2 H(+) + adipate(2-) + NADPH  (intracellular)
   Genes: Haur_2504

Genes: Haur_1203, Haur_3968, MetaCyc_GHYA_1225_MONOMER, Haur_2504